Alternate Carbon Metabolism in Bartonella ancashensis 20 00
Subsystem of EMBL GEMs Bartonella ancashensis 20 00, a genome-scale metabolic model of Bartonella ancashensis 20 00. It holds 24 reactions and 14 genes.
The model file names no subsystems; reactions are grouped by the subsystem or pathway that their identifiers have in BiGG, VMH, KEGG or MetaCyc, so a group may be only a fragment of its pathway.

1. 5-dehydro-D-gluconate reductase (5DGLCNR), EC 1.1.1.69
   5-Dehydro-D-gluconate + H+ + NADPH ⇌ D-Gluconate + NADP+  (cytosol)
   Genes: WP_053944451.1

2. Arabinose-5-phosphate isomerase (A5PISO), EC 5.3.1.13
   D-Ribulose 5-phosphate ⇌ D-Arabinose 5-phosphate  (cytosol)
   Genes: WP_053944559.1

3. Acetate-CoA ligase (ADP-forming) (ACCOAL), EC 6.2.1.13
   ATP + CoA + Propionate (n-C3:0) → ADP + Phosphate + Propanoyl-CoA  (cytosol)
   Genes: WP_053943801.1

4. 2-methylcitrate synthase (MCITS), EC 2.3.3.5
   H2O + Oxaloacetate + Propanoyl-CoA → 2-Methylcitrate + CoA + H+  (cytosol)

5. 2-methylcitrate dehydratase (MCITD), EC 4.2.1.79
   2-Methylcitrate → Cis-2-Methylaconitate + H2O  (cytosol)

6. 2-methylisocitrate dehydratase (MICITDr), EC 4.2.1.99
   Cis-2-Methylaconitate + H2O ⇌ Methylisocitrate  (cytosol)
   Genes: WP_053943953.1

7. Methylisocitrate lyase (MCITL2), EC 4.1.3.30
   Methylisocitrate ⇌ Pyruvate + Succinate  (cytosol)

8. Alcohol dehydrogenase (methanol) (ALCD1), EC 1.1.1.244
   Methanol + NAD+ ⇌ Formaldehyde + H+ + NADH  (cytosol)

9. L-fucose isomerase (ARABDI), EC 5.3.1.3
   D Arabinose ⇌ D-Ribulose  (cytosol)
   Genes: WP_053943942.1

10. 3,5-cyclic-nucleotide phosphodiesterase (CDGUNPD)
   H2O + Cyclic diguanosine monophosphate → H+ + 5-Phosphoguanylyl(3->5)guanosine  (cytosol)
   Genes: WP_053944111.1 or WP_053944484.1 or WP_053944500.1 or WP_053944678.1

11. Beta-fructofuranosidase (FFSD), EC 3.2.1.26
   H2O + Sucrose 6-phosphate → D-Fructose + D-Glucose 6-phosphate  (cytosol)

12. Hexokinase (D-fructose:ATP) (HEX7), EC 2.7.1.4
   ATP + D-Fructose → ADP + D-Fructose 6-phosphate + H+  (cytosol)

13. Phosphoglucomutase (PGMT), EC 5.4.2.5
   D-Glucose 1-phosphate ⇌ D-Glucose 6-phosphate  (cytosol)
   Genes: WP_053943678.1 or WP_053944498.1

14. Glycerol-3-phosphate dehydrogenase (NADP) (G3PD2), EC 1.1.1.94
   Glycerol 3-phosphate + NADP+ ⇌ Dihydroxyacetone phosphate + H+ + NADPH  (cytosol)
   Genes: WP_053944590.1

15. Glycolate oxidase (GLYCTO4)
   2-Demethylmenaquinone 8 + Glycolate → 2-Demethylmenaquinol 8 + Glyoxylate  (cytosol)

16. Phenylacetate-CoA ligase (PACCOAL), EC 6.2.1.30
   ATP + CoA + Phenylacetic acid → AMP + Phenylacetyl-CoA + Diphosphate  (cytosol)

17. Phosphopentomutase (PPM), EC 5.4.2, 5.4.2.2, 5.4.2.7
   Alpha-D-Ribose 1-phosphate ⇌ Alpha-D-Ribose 5-phosphate  (cytosol)
   Genes: WP_053943678.1

18. Tartronate semialdehyde reductase (TRSARr), EC 1.1.1.60
   2-Hydroxy-3-oxopropanoate + H+ + NADH ⇌ (R)-Glycerate + NAD+  (cytosol)

19. UDPglucose--hexose-1-phosphate uridylyltransferase (UGLT), EC 2.7.7.12
   Alpha-D-Galactose 1-phosphate + UDPglucose ⇌ D-Glucose 1-phosphate + UDPgalactose  (cytosol)

20. 3-methyl-2-oxobutanoate dehydrogenase (ferredoxin) (VOR2b)
   3-Methyl-2-oxobutanoate + CoA + Ferredoxin (oxidized form 4:2) ⇌ CO2 + H+ + Isobutyryl-CoA + Ferredoxin (reduced form 4:2)  (cytosol)

21. Gamma-glutamyl-gamma aminobutyric acid dehydrogenase (GGGABADr), EC 1.2.1.-
   Gamma-glutamyl-gamma-butyraldehyde + H2O + NADP+ ⇌ Gamma-glutamyl-gamma aminobutyric acid + 2 H+ + NADPH  (cytosol)

22. Gamma-glutamyl-gamma-aminobutyric acid hydrolase (GGGABAH), EC 3.5.1.94
   Gamma-glutamyl-gamma aminobutyric acid + H2O → 4-Aminobutanoate + L-Glutamate  (cytosol)

23. Gamma glutamyl putrescine synthase (GGPTRCS), EC 6.3.1.11
   ATP + L-Glutamate + Putrescine → ADP + Gamma-glutamyl-putrescine + H+ + Phosphate  (cytosol)
   Genes: WP_053943553.1

24. Gamma glutamyl putrescine oxidase (GGPTRCO)
   Gamma-glutamyl-putrescine + H2O + O2 → Gamma-glutamyl-gamma-butyraldehyde + Hydrogen peroxide + Ammonium  (cytosol)
   Genes: WP_053943552.1

Genes: WP_053944451.1, WP_053944559.1, WP_053943801.1, WP_053943942.1, WP_053944111.1, WP_053944484.1, WP_053944500.1, WP_053944678.1, WP_053944590.1, WP_053943552.1, WP_053943553.1, WP_053943953.1, WP_053943678.1, WP_053944498.1